PPARGC1B: predicted functional interactions
Reactome functional interaction network. Organism: Homo sapiens.

PPARGC1B has a predicted functional interaction (classifier score) with HNF4A (0.91).